Organism: Glycine max
Source: SoyCyc table of 20230103 (computationally predicted pathway/genome database)

Steps:
1. thiosulfate + hydrogen cyanide => 2 H+ + sulfite + thiocyanate (EC 2.8.1.1; location: periplasm (sensu Gram-negative Bacteria), cytosol)
   enzyme: thiosulfate sulfurtransferase, encoded by Glyma.16G126500, Glyma.02G047000, Glyma.08G167100, Glyma.01G161500, Glyma.15G260300, Glyma.11G082300

Genes (6): Glyma.16G126500, Glyma.02G047000, Glyma.08G167100, Glyma.01G161500, Glyma.15G260300, Glyma.11G082300

This is the pathway thiosulfate disproportionation IV (rhodanese)

Identifier: PWY-5350
Pathway class: Thiosulfate Disproportionation
Evidence in the reference record: experimental

Summary (from the reference record of this pathway):
Cyanide may be produced in plants during a number of biochemical processes including cyanogenic glucoside degradation and ethylene biosynthesis I (plants) (rev in ). Cyanide is quite toxic and plants need mechanisms to protect themselves from this compound. β-cyanoalanine synthases appear to play a primary role in cyanide detoxification in plants (shown in the cyanide degradation pathway), however, other mechansims, such as the thiosulfanate disproportionation depicted in this pathway, may also be part of the cyanide detoxification process. Although the majority of cyanide may be actively metabolised by plants, cyanide may also contribute to the regulation of several plant processes such as ethylene biosynthesis, nitrate assimiliation, and seed germination. Arabidopsis plants have been shown to have thiosulfate sulfurtransferase activity that increases during the 5th and 6th week of the plant growth period [PMID 17408957]. Several sulfurtransferase enzymes have been shown to accept thiosulfate as a substrate in vitro, including ST1 (3-mercaptopyruvate sulfurtransferase), ST2 (3-mercaptopyruvate sulfurtransferase), and ST16 (sulfurtransferase), however, based on their low activity with this substrate, these are not good candidates for participating in this pathway in vivo [PMID 12482606, 10951223]. However, STR18 shows a high degree of activity in vitro [PMID 12482606] and its expression levels are only detectable in 5 and 6 week-old plants, closely matching the rise in thiosulfate sulfurtransferase activity observed in mature plants [PMID 17408957].
